Upstream protein: Golph3
Organism: Mus musculus (translated from human by orthology)
Modification: phosphorylation
Evidence: text mining, prediction, high-throughput screens or automatic expansion of pathway diagrams; not curated as such by hand; the effect may be indirect
Protein name: Golgi phosphoprotein 3

Proteins and sites reported downstream:
1. Rps6kb1: Thr412 [REACH; PMID 28213314]